Arginine and proline metabolism - Achromobacter mucicolens
KEGG pathway amui00330
Organism: Achromobacter mucicolens (Prokaryotes > Bacteria > Betaproteobacteria > Achromobacter)
The steps and any description are KEGG's general ones. This genome's genes are matched to them by orthology.
Only part of this genome's gene assignments is listed here.
Class: Metabolism > Amino acid metabolism

Proline metabolism (module M00972, complete in this genome)
1) L-Ornithine <=> L-Glutamate 5-semialdehyde. L-Ornithine + 2-Oxoglutarate <=> L-Glutamate 5-semialdehyde + L-Glutamate (R00667, EC 2.6.1.13). Catalysed by ornithine--oxo-acid transaminase: rocD (PE062_09470).
2) L-Glutamate 5-semialdehyde <=> (S)-1-Pyrroline-5-carboxylate. L-Glutamate 5-semialdehyde <=> (S)-1-Pyrroline-5-carboxylate + H2O (R03314). Non-enzymatic.
3) (S)-1-Pyrroline-5-carboxylate <=> L-Proline. L-Proline + NAD+ <=> (S)-1-Pyrroline-5-carboxylate + NADH + H+ (R01248, EC 1.5.1.2). Catalysed by pyrroline-5-carboxylate reductase: proC (PE062_21095). Alternatively: L-Proline + NADP+ <=> (S)-1-Pyrroline-5-carboxylate + NADPH + H+ (R01251, EC 1.5.1.2). Catalysed by pyrroline-5-carboxylate reductase: proC.
4) L-Proline => (S)-1-Pyrroline-5-carboxylate. L-Proline + Quinone <=> (S)-1-Pyrroline-5-carboxylate + Hydroquinone (R01253, EC 1.5.5.2). Catalysed by RHH-type transcriptional regulator, proline utilization regulon repressor / proline dehydrogenase / delta 1-pyrroline-5-carboxylate dehydrogenase: putA (PE062_12715).

Further reactions
- S-Adenosyl-L-methionine => S-Adenosylmethioninamine. S-Adenosyl-L-methionine + H+ <=> S-Adenosylmethioninamine + CO2 (R00178, EC 4.1.1.50). Catalysed by S-adenosylmethionine decarboxylase: speD (PE062_14035).
- gamma-L-Glutamylputrescine => gamma-Glutamyl-gamma-aminobutyraldehyde. gamma-L-Glutamylputrescine + H2O + Oxygen <=> gamma-Glutamyl-gamma-aminobutyraldehyde + Ammonia + Hydrogen peroxide (R07415, EC 1.4.3.-). Catalysed by gamma-glutamylputrescine oxidase: PE062_15480.
- L-Glutamate => L-Glutamyl 5-phosphate. ATP + L-Glutamate <=> ADP + L-Glutamyl 5-phosphate (R00239, EC 2.7.2.11). Catalysed by glutamate 5-kinase: proB (PE062_21855).
- L-Glutamate 5-semialdehyde => L-Glutamate. L-Glutamate 5-semialdehyde + NADP+ + H2O <=> L-Glutamate + NADPH + H+ (R13148, EC 1.2.1.88). Catalysed by RHH-type transcriptional regulator, proline utilization regulon repressor / proline dehydrogenase / delta 1-pyrroline-5-carboxylate dehydrogenase: putA.
- L-Arginine => L-Ornithine. L-Arginine + H2O <=> L-Ornithine + Urea (R00551, EC 3.5.3.1). Catalysed by arginase: rocF (PE062_09465).
- 4-Guanidinobutanamide => 4-Guanidinobutanoate. 4-Guanidinobutanamide + H2O <=> 4-Guanidinobutanoate + Ammonia (R03180, EC 3.5.1.4). Catalysed by amidase: PE062_11565.
- Putrescine => N-Acetylputrescine. Acetyl-CoA + Putrescine <=> CoA + N-Acetylputrescine (R01154, EC 2.3.1.57). Catalysed by diamine N-acetyltransferase: speG (PE062_06905).
- N-Methylhydantoin <=> N-Carbamoylsarcosine. ATP + N-Methylhydantoin + 2 H2O <=> ADP + Orthophosphate + N-Carbamoylsarcosine (R03187, EC 3.5.2.14). Catalysed by N-methylhydantoinase A: PE062_23995; N-methylhydantoinase B: PE062_07175, PE062_19265.
- L-Glutamate 5-semialdehyde => L-Glutamate. L-Glutamate 5-semialdehyde + NAD+ + H2O <=> L-Glutamate + NADH + H+ (R00245, EC 1.2.1.88). Catalysed by RHH-type transcriptional regulator, proline utilization regulon repressor / proline dehydrogenase / delta 1-pyrroline-5-carboxylate dehydrogenase: putA.
- (S)-1-Pyrroline-5-carboxylate => L-Glutamate. (S)-1-Pyrroline-5-carboxylate + NAD+ + 2 H2O <=> L-Glutamate + NADH + H+ (R00707, EC 1.2.1.88). Catalysed by RHH-type transcriptional regulator, proline utilization regulon repressor / proline dehydrogenase / delta 1-pyrroline-5-carboxylate dehydrogenase: putA.
- L-1-Pyrroline-3-hydroxy-5-carboxylate => Hydroxyproline. Hydroxyproline + NAD+ <=> L-1-Pyrroline-3-hydroxy-5-carboxylate + NADH + H+ (R03291, EC 1.5.1.2). Catalysed by pyrroline-5-carboxylate reductase: proC.
- L-1-Pyrroline-3-hydroxy-5-carboxylate => Hydroxyproline. Hydroxyproline + NADP+ <=> L-1-Pyrroline-3-hydroxy-5-carboxylate + NADPH + H+ (R03293, EC 1.5.1.2). Catalysed by pyrroline-5-carboxylate reductase: proC.
- L-4-Hydroxyglutamate semialdehyde => L-erythro-4-Hydroxyglutamate. L-erythro-4-Hydroxyglutamate + NADH + H+ <=> L-4-Hydroxyglutamate semialdehyde + NAD+ + H2O (R05051, EC 1.2.1.88). Catalysed by RHH-type transcriptional regulator, proline utilization regulon repressor / proline dehydrogenase / delta 1-pyrroline-5-carboxylate dehydrogenase: putA.
- L-erythro-4-Hydroxyglutamate => (4R)-4-Hydroxy-2-oxoglutarate. L-erythro-4-Hydroxyglutamate + 2-Oxoglutarate <=> (4R)-4-Hydroxy-2-oxoglutarate + L-Glutamate (R05052, EC 2.6.1.1). Catalysed by aspartate aminotransferase: PE062_08495, PE062_10420, PE062_19310, PE062_20890.
- L-erythro-4-Hydroxyglutamate => (4R)-4-Hydroxy-2-oxoglutarate. D-Aspartate + (4R)-4-Hydroxy-2-oxoglutarate <=> Oxaloacetate + L-erythro-4-Hydroxyglutamate (R05053, EC 2.6.1.21). Catalysed by D-alanine transaminase: PE062_22850.
- L-1-Pyrroline-3-hydroxy-5-carboxylate => L-erythro-4-Hydroxyglutamate. L-1-Pyrroline-3-hydroxy-5-carboxylate + NAD+ + 2 H2O <=> L-erythro-4-Hydroxyglutamate + NADH + H+ (R04444, EC 1.2.1.88). Catalysed by RHH-type transcriptional regulator, proline utilization regulon repressor / proline dehydrogenase / delta 1-pyrroline-5-carboxylate dehydrogenase: putA.
- L-1-Pyrroline-3-hydroxy-5-carboxylate => L-erythro-4-Hydroxyglutamate. L-1-Pyrroline-3-hydroxy-5-carboxylate + NADP+ + 2 H2O <=> L-erythro-4-Hydroxyglutamate + NADPH + H+ (R04445, EC 1.2.1.88). Catalysed by RHH-type transcriptional regulator, proline utilization regulon repressor / proline dehydrogenase / delta 1-pyrroline-5-carboxylate dehydrogenase: putA.
- Peptide => L-Proline. Peptide + H2O <=> L-Proline + Peptide (R00135, EC 3.4.11.5). Catalysed by proline iminopeptidase: pip (PE062_20620).

Modules complete in this genome
- Proline biosynthesis, glutamate => proline (M00015)
- Proline degradation, proline => glutamate (M00970)
- Proline metabolism (M00972)
